Malonyl-CoA biosynthesis in Acinetobacter nectaris CIP 110549

Class: Lipid metabolism. Proteins placed by automatic annotation (unreviewed entries).

Sub-pathway: malonyl-CoA from acetyl-CoA
Step 1 of 1: biotin carboxylase (EC 6.3.4.14). Genes: P256_00464 (V2TV72)
  N(6)-biotinyl-L-lysyl-[protein] + hydrogencarbonate + ATP = N(6)-carboxybiotinyl-L-lysyl-[protein] + ADP + phosphate + H(+) [RHEA:13501]
Step 1 of 1: acetyl-CoA carboxytransferase (EC 2.1.3.15). Genes: accD (P256_02553, V2TL33), accA (P256_01031, V2TRB9)
  N(6)-carboxybiotinyl-L-lysyl-[protein] + acetyl-CoA = N(6)-biotinyl-L-lysyl-[protein] + malonyl-CoA [RHEA:54728]
